Organism: Quercus lobata
Source: MapMan bin assignment (PLAZA 5.0)

Genes assigned to this bin (3):
- LOC115960872 (Tetratricopeptide repeat (TPR)-like superfamily protein)
- QL09p008055
- QL09p008133

MapMan bin: RNA processing > organelle machinery > RNA modification > C-to-U RNA editing > RNA editing co-factor (WTG1)
Identifier: 16.11.3.3.5
Parent bin: RNA processing > organelle machinery > RNA modification > C-to-U RNA editing
